A KEGG organism pathway
Organism: Stanieria cyanosphaera (Prokaryotes > Bacteria > Cyanobacteriota > Stanieria)
Projected from a reference pathway through KEGG orthologs, so not all of it need apply to this organism.

Interactions and regulation (reference wiring, genes placed by orthology)
* Key: -> activation, -| inhibition, => induced expression, =| repressed expression, --- binding, -+- dissociation, ..> indirect effect, -/- lost interaction, ... state change.
* Sta7437_2277 [iscS]/Sta7437_3560 [iscS] -> Sta7437_0759 [TST]
* Sta7437_0025 [moaD]/Sta7437_0536 [moaD] --- Sta7437_2021 [moeZR]
* Sta7437_0025 [moaD]/Sta7437_0536 [moaD] -> Sta7437_3144 [MOCS2B]
* Sta7437_2277 [iscS]/Sta7437_3560 [iscS] -> Sta7437_2021 [moeZR]

Genes
* Sta7437_2277: Cysteine desulfurase [K04487; EC 2.8.1.7]
* Sta7437_3560: Cysteine desulfurase [K04487; EC 2.8.1.7]
* Sta7437_0759: 3-mercaptopyruvate sulfurtransferase [K01011; EC 2.8.1.1, 2.8.1.2]
* Sta7437_0358: tRNA-specific 2-thiouridylase mnmA [K00566; EC 2.8.1.13]
* Sta7437_3144: molybdopterin biosynthesis MoaE protein [K03635; EC 2.8.1.12]
* Sta7437_3260: cyclic pyranopterin monophosphate synthase subunit MoaA [K03639; EC 4.1.99.22]
* Sta7437_0025: thiamine S protein [K03636]
* Sta7437_0536: thiamine S protein [K03636]
* Sta7437_2021: UBA/THIF-type NAD/FAD binding protein [K21147; EC 2.7.7.80, 2.7.7.-, 2.8.1.11, 2.8.1.-]
* Sta7437_1981: molybdenum cofactor biosynthesis protein C [K03637; EC 4.6.1.17]
* Sta7437_3950: molybdenum cofactor synthesis domain protein [K03638; EC 2.7.7.75]
* Sta7437_1859: thiamine biosynthesis protein ThiS [K03154]

The pathway described above: Sulfur relay system - Stanieria cyanosphaera
KEGG pathway scs04122
Class: Genetic Information Processing > Folding, sorting and degradation

Ubiquitin and ubiquitin-like proteins (Ubls) are signalling messengers that control many cellular functions, such as cell proliferation, apoptosis, and DNA repair. It is suggested that Ub-protein modification evolved from prokaryotic sulfurtransfer systems. Molybdenum cofactor (Moco) and thiamin are sulfur-containing cofactors whose biosynthesis includes a key sulfur transfer step that uses unique sulfur carrier proteins, MoaD and ThiS. Ubiquitin, MoaD, and ThiS are all structurally related proteins whose C-termini are activated through adenylation by homologous E1-like enzymes. s2T biosynthesis may share similar chemistry with Moco and thiamin synthesis. In Saccharomyces cerevisiae, Urm1 and Uba4 function as part of a ubl protein conjugation system, though they have sequence homology to bacterial sulfur-transfer enzymes and the ability to function in sulfur transfer.
